# Nicotinate and nicotinamide metabolism - Entomomonas asaccharolytica
KEGG pathway eaz00760
Organism: Entomomonas asaccharolytica (Prokaryotes > Bacteria > other Gammaproteobacteria > Entomomonas)
Projected from a reference pathway through KEGG orthologs, so not all of it need apply to this organism.
Class: Metabolism > Metabolism of cofactors and vitamins

NAD biosynthesis, aspartate => quinolinate => NAD (module M00115, partly present):
Step 1: L-Aspartate => Iminoaspartate. Reaction R00481 or R07410 or R07407. No gene is listed for this step.
Step 2: Iminoaspartate => Quinolinate. Quinolinate + 2 H2O + Orthophosphate <=> Iminoaspartate + Glycerone phosphate (R04292, EC 2.5.1.72). Catalysed by quinolinate synthase: nadA (JHT90_09475).
Step 3: Quinolinate => Nicotinate D-ribonucleotide. Nicotinate D-ribonucleotide + Diphosphate + CO2 <=> Quinolinate + 5-Phospho-alpha-D-ribose 1-diphosphate (R03348, EC 2.4.2.19). Catalysed by nicotinate-nucleotide pyrophosphorylase (carboxylating): JHT90_09480.
Step 4: Nicotinate D-ribonucleotide <=> Deamino-NAD+. ATP + Nicotinate D-ribonucleotide <=> Diphosphate + Deamino-NAD+ (R03005, EC 2.7.7.18). Catalysed by nicotinate-nucleotide adenylyltransferase: nadD (JHT90_00480).
Step 5: Deamino-NAD+ => NAD+. ATP + Deamino-NAD+ + Ammonia <=> AMP + Diphosphate + NAD+ (R00189, EC 6.3.1.5). Catalysed by NAD+ synthase: nadE (JHT90_09165).

Further reactions:
Succinate semialdehyde => Succinate. Succinate semialdehyde + NAD+ + H2O <=> Succinate + NADH + H+ (R00713, EC 1.2.1.16). Catalysed by succinate-semialdehyde dehydrogenase / glutarate-semialdehyde dehydrogenase: gabD (JHT90_04765), JHT90_05290.
Succinate semialdehyde => Succinate. Succinate semialdehyde + NADP+ + H2O <=> Succinate + NADPH + H+ (R00714, EC 1.2.1.16, 1.2.1.79). Catalysed by succinate-semialdehyde dehydrogenase / glutarate-semialdehyde dehydrogenase: gabD, JHT90_05290.
Nicotinate D-ribonucleotide <=> Nicotinate. Nicotinate D-ribonucleotide + Diphosphate + ADP + Orthophosphate <=> Nicotinate + 5-Phospho-alpha-D-ribose 1-diphosphate + ATP + H2O + H+ (R01724, EC 6.3.4.21). Catalysed by nicotinate phosphoribosyltransferase: pncB (JHT90_09170).
Nicotinate D-ribonucleotide => Nicotinate D-ribonucleoside. Nicotinate D-ribonucleotide + H2O <=> Nicotinate D-ribonucleoside + Orthophosphate (R03346, EC 3.1.3.5). Catalysed by 5'/3'-nucleotidase: surE (JHT90_12955).
Deamino-NAD+ => Nicotinate D-ribonucleotide. Deamino-NAD+ + H2O <=> AMP + Nicotinate D-ribonucleotide (R03004, EC 3.6.1.22). Catalysed by NAD+ diphosphatase: nudC (JHT90_04980).
Nicotinamide => Nicotinate. Nicotinamide + H2O <=> Nicotinate + Ammonia (R01268, EC 3.5.1.19). Catalysed by nicotinamidase/pyrazinamidase: JHT90_09175.
NAD+ => Nicotinamide D-ribonucleotide. NAD+ + H2O <=> AMP + Nicotinamide D-ribonucleotide (R00103, EC 3.6.1.22). Catalysed by NAD+ diphosphatase: nudC.
Nicotinamide D-ribonucleotide <=> NAD+. ATP + Nicotinamide D-ribonucleotide <=> Diphosphate + NAD+ (R00137, EC 2.7.7.18). Catalysed by nicotinate-nucleotide adenylyltransferase: nadD.
NAD+ => NADP+. ATP + NAD+ <=> ADP + NADP+ (R00104, EC 2.7.1.23). Catalysed by NAD+ kinase: JHT90_04490.
NAD+ <=> NADP+. NADPH + NAD+ <=> NADP+ + NADH (R00112, EC 1.6.1.1). Catalysed by NAD(P) transhydrogenase: sthA (JHT90_07930).
NAD+ => Nicotinamide. NAD+ + Histone N6-acetyl-L-lysine + H2O <=> Nicotinamide + Histone-L-lysine + O-Acetyl-ADP-ribose + H+ (R10633, EC 2.3.1.286). Catalysed by NAD-dependent protein deacetylase/lipoamidase: cobB (JHT90_05550).
NAD+ => Nicotinamide. NAD+ + Protein N6-acetyl-L-lysine + H2O <=> Nicotinamide + Protein lysine + O-Acetyl-ADP-ribose + H+ (R10634, EC 2.3.1.286). Catalysed by NAD-dependent protein deacetylase/lipoamidase: cobB.
Nicotinamide D-ribonucleotide => Nicotinate D-ribonucleotide. Nicotinamide D-ribonucleotide + H2O <=> Nicotinate D-ribonucleotide + Ammonia (R02322, EC 3.5.1.42). Catalysed by nicotinamide-nucleotide amidase: JHT90_03605.
Nicotinamide D-ribonucleotide => Nicotinamide-beta-riboside. Nicotinamide D-ribonucleotide + H2O <=> Nicotinamide-beta-riboside + Orthophosphate (R02323, EC 3.1.3.5). Catalysed by 5'/3'-nucleotidase: surE.
